Porphyromonas gingivalis KCOM 2796

Carbohydrate-active enzymes of this genome, by CAZy family (locus or protein name [GenBank protein]).
Taxonomy ID: 837
Lineage: cellular organisms; Bacteria; Pseudomonadati; FCB group; Bacteroidota/Chlorobiota group; Bacteroidota; Bacteroidia; Bacteroidales; Porphyromonadaceae; Porphyromonas
Glycoside Hydrolases (GH) in 26 proteins; GlycosylTransferases (GT) in 32 proteins; Carbohydrate Esterases (CE) in 2 proteins; Carbohydrate-Binding Modules (CBM) in 5 proteins

GH2
  CS059_04260 [ATS02278.1]
  CS059_00400 [ATS01603.1]
  CS059_07725 [ATS02874.1]
GH3
  CS059_04160 [ATS02261.1]
GH13
  CS059_02455 [ATS01967.1]
  CS059_07730 [ATS02875.1]
GH20
  CS059_04295 [ATS02285.1]
GH23
  CS059_09205 [ATS03126.1]
GH23+CBM50
  CS059_05350 [ATS02468.1]
GH24
  CS059_09810 [ATS03229.1]
  CS059_04795 [ATS02373.1]
GH27
  CS059_03780 [ATS02196.1]
GH29
  CS059_02205 [ATS01924.1]
  CS059_02820 [ATS03474.1]
GH33
  CS059_01830 [ATS03463.1]
GH57
  CS059_06290 [ATS02640.1]
GH73+CBM50+CBM50
  CS059_03820 [ATS02204.1]
GH92
  CS059_07755 [ATS02880.1]
  CS059_08075 [ATS02932.1]
  CS059_06170 [ATS02617.1]
  CS059_06165 [ATS02616.1]
GH108
  CS059_02115 [ATS01908.1]
GH109
  CS059_00405 [ATS03448.1]
GH133
  CS059_06300 [ATS02642.1]
GH171
  CS059_05820 [ATS02553.1]
GT2
  CS059_00005 [ATS03444.1]
  CS059_08590 [ATS03020.1]
  CS059_05950 [ATS02577.1]
  CS059_02375 [ATS01955.1]
  CS059_04085 [ATS02249.1]
  CS059_02810 [ATS02031.1]
  CS059_05250 [ATS02450.1]
  CS059_01910 [ATS01868.1]
  CS059_02025 [ATS01890.1]
  CS059_07835 [ATS02891.1]
  CS059_02105 [ATS01906.1]
GT3
  CS059_08360 [ATS02981.1]
GT4
  CS059_10055 [ATS03273.1]
  CS059_05300 [ATS02459.1]
  CS059_05240 [ATS02448.1]
  CS059_08540 [ATS03010.1]
  CS059_05255 [ATS02451.1]
  CS059_08585 [ATS03019.1]
  CS059_06295 [ATS02641.1]
  CS059_10050 [ATS03272.1]
GT5
  CS059_02630 (fragment) [ATS01998.1]
GT9
  CS059_08520 [ATS03006.1]
GT19
  CS059_04485 (LpxB) [ATS02318.1]
GT28
  CS059_00775 (MurG) [ATS01670.1]
GT30
  CS059_06950 [ATS02748.1]
GT35
  CS059_00260 [ATS01575.1]
GT51
  CS059_10855 [ATS03407.1]
GT119
  CS059_10250 [ATS03310.1]
  CS059_00780 [ATS01671.1]
GT122
  CS059_08575 [ATS03017.1]
  CS059_05245 [ATS02449.1]
GTnc
  CS059_07665 [ATS02863.1]
CE4
  CS059_04585 [ATS02336.1]
CE11
  CS059_03845 [ATS02209.1]
CBM20+CBM20+GH77
  CS059_10985 [ATS03430.1]
CBM50
  CS059_04340 [ATS02293.1]
CBM50+CBM50
  CS059_04560 [ATS02331.1]